Organism: Kalanchoe marnieriana
Source: PlantRegMap (part 2 of 2)
Method: promoter scan with the factor's binding motif, no further support

Genes with the motif in their promoter, continued:
Kalax.0234s0056, Kalax.0234s0070, Kalax.0234s0071, Kalax.0235s0012, Kalax.0235s0013, Kalax.0235s0017, Kalax.0235s0026, Kalax.0235s0043, Kalax.0236s0001, Kalax.0236s0021, Kalax.0236s0029, Kalax.0236s0030, Kalax.0236s0035, Kalax.0237s0009, Kalax.0238s0005, Kalax.0238s0028, Kalax.0238s0030, Kalax.0238s0035, Kalax.0238s0060, Kalax.0238s0071, Kalax.0238s0072, Kalax.0239s0002, Kalax.0239s0008, Kalax.0239s0012, Kalax.0239s0020,
Kalax.0239s0024, Kalax.0240s0021, Kalax.0241s0032, Kalax.0241s0037, Kalax.0241s0043, Kalax.0241s0046, Kalax.0241s0062, Kalax.0242s0009, Kalax.0242s0022, Kalax.0242s0026, Kalax.0243s0008, Kalax.0243s0028, Kalax.0243s0041, Kalax.0244s0002, Kalax.0244s0032, Kalax.0244s0037, Kalax.0245s0001, Kalax.0245s0010, Kalax.0245s0011, Kalax.0246s0024, Kalax.0247s0001, Kalax.0247s0022, Kalax.0247s0032, Kalax.0247s0054, Kalax.0248s0023,
Kalax.0248s0035, Kalax.0248s0040, Kalax.0248s0046, Kalax.0248s0064, Kalax.0249s0018, Kalax.0249s0029, Kalax.0249s0031, Kalax.0249s0035, Kalax.0249s0039, Kalax.0249s0054, Kalax.0250s0008, Kalax.0250s0012, Kalax.0250s0013, Kalax.0250s0028, Kalax.0250s0039, Kalax.0250s0051, Kalax.0251s0015, Kalax.0251s0017, Kalax.0251s0022, Kalax.0252s0037, Kalax.0252s0039, Kalax.0253s0013, Kalax.0253s0047, Kalax.0253s0048, Kalax.0253s0049,
Kalax.0253s0051, Kalax.0253s0052, Kalax.0253s0053, Kalax.0253s0056, Kalax.0253s0062, Kalax.0254s0009, Kalax.0254s0010, Kalax.0254s0013, Kalax.0254s0034, Kalax.0255s0003, Kalax.0255s0005, Kalax.0255s0008, Kalax.0255s0010, Kalax.0255s0017, Kalax.0255s0051, Kalax.0256s0026, Kalax.0258s0017, Kalax.0258s0062, Kalax.0258s0072, Kalax.0258s0075, Kalax.0258s0083, Kalax.0259s0024, Kalax.0259s0029, Kalax.0259s0036, Kalax.0260s0003,
Kalax.0260s0038, Kalax.0261s0026, Kalax.0261s0034, Kalax.0262s0012, Kalax.0262s0016, Kalax.0262s0024, Kalax.0262s0030, Kalax.0262s0035, Kalax.0263s0010, Kalax.0263s0018, Kalax.0263s0035, Kalax.0263s0071, Kalax.0264s0027, Kalax.0264s0031, Kalax.0265s0018, Kalax.0265s0033, Kalax.0265s0039, Kalax.0266s0024, Kalax.0266s0027, Kalax.0266s0034, Kalax.0266s0035, Kalax.0267s0009, Kalax.0267s0012, Kalax.0267s0015, Kalax.0267s0018,
Kalax.0267s0026, Kalax.0267s0043, Kalax.0267s0048, Kalax.0267s0053, Kalax.0268s0049, Kalax.0268s0050, Kalax.0268s0056, Kalax.0269s0036, Kalax.0269s0045, Kalax.0269s0046, Kalax.0270s0002, Kalax.0270s0028, Kalax.0271s0010, Kalax.0271s0021, Kalax.0272s0008, Kalax.0272s0011, Kalax.0272s0042, Kalax.0273s0007, Kalax.0273s0021, Kalax.0273s0035, Kalax.0273s0046, Kalax.0274s0005, Kalax.0274s0008, Kalax.0274s0012, Kalax.0274s0025,
Kalax.0275s0021, Kalax.0276s0018, Kalax.0276s0024, Kalax.0276s0038, Kalax.0277s0003, Kalax.0277s0010, Kalax.0277s0019, Kalax.0277s0020, Kalax.0277s0038, Kalax.0277s0050, Kalax.0278s0005, Kalax.0278s0007, Kalax.0278s0010, Kalax.0278s0014, Kalax.0278s0035, Kalax.0278s0042, Kalax.0279s0003, Kalax.0279s0018, Kalax.0279s0022, Kalax.0279s0029, Kalax.0279s0030, Kalax.0279s0045, Kalax.0280s0003, Kalax.0280s0011, Kalax.0280s0012,
Kalax.0280s0014, Kalax.0280s0018, Kalax.0280s0039, Kalax.0280s0052, Kalax.0281s0010, Kalax.0282s0008, Kalax.0282s0022, Kalax.0282s0025, Kalax.0282s0026, Kalax.0283s0029, Kalax.0283s0036, Kalax.0283s0039, Kalax.0284s0012, Kalax.0284s0021, Kalax.0284s0026, Kalax.0284s0027, Kalax.0284s0038, Kalax.0284s0041, Kalax.0285s0040, Kalax.0286s0001, Kalax.0287s0019, Kalax.0287s0027, Kalax.0287s0047, Kalax.0288s0024, Kalax.0288s0035,
Kalax.0289s0044, Kalax.0290s0011, Kalax.0290s0042, Kalax.0291s0003, Kalax.0291s0009, Kalax.0291s0011, Kalax.0291s0024, Kalax.0291s0025, Kalax.0292s0009, Kalax.0292s0011, Kalax.0292s0014, Kalax.0292s0030, Kalax.0292s0043, Kalax.0293s0011, Kalax.0293s0013, Kalax.0293s0020, Kalax.0293s0025, Kalax.0294s0008, Kalax.0294s0012, Kalax.0294s0013, Kalax.0294s0021, Kalax.0294s0027, Kalax.0294s0029, Kalax.0295s0001, Kalax.0295s0031,
Kalax.0296s0010, Kalax.0296s0015, Kalax.0296s0016, Kalax.0296s0026, Kalax.0296s0045, Kalax.0297s0006, Kalax.0297s0018, Kalax.0297s0027, Kalax.0297s0030, Kalax.0297s0042, Kalax.0297s0051, Kalax.0298s0009, Kalax.0298s0010, Kalax.0298s0018, Kalax.0298s0022, Kalax.0298s0050, Kalax.0298s0058, Kalax.0298s0059, Kalax.0298s0063, Kalax.0299s0014, Kalax.0300s0042, Kalax.0301s0012, Kalax.0302s0002, Kalax.0302s0009, Kalax.0302s0010,
Kalax.0302s0035, Kalax.0302s0041, Kalax.0302s0050, Kalax.0303s0012, Kalax.0303s0017, Kalax.0303s0023, Kalax.0303s0042, Kalax.0303s0044, Kalax.0304s0043, Kalax.0306s0003, Kalax.0306s0019, Kalax.0306s0037, Kalax.0307s0017, Kalax.0307s0020, Kalax.0307s0033, Kalax.0307s0034, Kalax.0307s0049, Kalax.0308s0006, Kalax.0308s0022, Kalax.0309s0011, Kalax.0309s0019, Kalax.0310s0003, Kalax.0310s0007, Kalax.0310s0008, Kalax.0310s0015,
Kalax.0310s0021, Kalax.0310s0030, Kalax.0310s0031, Kalax.0310s0033, Kalax.0310s0034, Kalax.0310s0044, Kalax.0311s0012, Kalax.0311s0024, Kalax.0312s0008, Kalax.0314s0014, Kalax.0314s0041, Kalax.0315s0001, Kalax.0315s0012, Kalax.0316s0016, Kalax.0316s0042, Kalax.0316s0047, Kalax.0316s0048, Kalax.0316s0049, Kalax.0317s0010, Kalax.0317s0016, Kalax.0317s0018, Kalax.0317s0020, Kalax.0317s0043, Kalax.0319s0002, Kalax.0319s0003,
Kalax.0319s0022, Kalax.0319s0029, Kalax.0319s0038, Kalax.0319s0039, Kalax.0319s0051, Kalax.0320s0001, Kalax.0320s0008, Kalax.0320s0014, Kalax.0320s0018, Kalax.0321s0003, Kalax.0322s0010, Kalax.0322s0011, Kalax.0322s0019, Kalax.0322s0049, Kalax.0322s0050, Kalax.0322s0063, Kalax.0323s0015, Kalax.0323s0021, Kalax.0323s0029, Kalax.0324s0007, Kalax.0324s0008, Kalax.0324s0012, Kalax.0324s0020, Kalax.0324s0023, Kalax.0324s0024,
Kalax.0325s0016, Kalax.0325s0017, Kalax.0326s0009, Kalax.0326s0032, Kalax.0327s0027, Kalax.0327s0034, Kalax.0327s0041, Kalax.0327s0042, Kalax.0327s0043, Kalax.0327s0051, Kalax.0328s0016, Kalax.0328s0026, Kalax.0328s0042, Kalax.0329s0013, Kalax.0329s0016, Kalax.0329s0035, Kalax.0330s0032, Kalax.0330s0042, Kalax.0331s0007, Kalax.0332s0004, Kalax.0333s0010, Kalax.0333s0044, Kalax.0333s0054, Kalax.0333s0059, Kalax.0334s0004,
Kalax.0334s0012, Kalax.0334s0036, Kalax.0335s0019, Kalax.0335s0028, Kalax.0335s0043, Kalax.0336s0003, Kalax.0336s0024, Kalax.0336s0046, Kalax.0337s0004, Kalax.0337s0022, Kalax.0338s0002, Kalax.0338s0004, Kalax.0339s0016, Kalax.0339s0028, Kalax.0340s0003, Kalax.0340s0009, Kalax.0340s0022, Kalax.0341s0003, Kalax.0341s0016, Kalax.0341s0025, Kalax.0342s0007, Kalax.0343s0028, Kalax.0345s0008, Kalax.0345s0018, Kalax.0345s0022,
Kalax.0345s0030, Kalax.0345s0031, Kalax.0345s0047, Kalax.0346s0006, Kalax.0346s0010, Kalax.0346s0012, Kalax.0346s0027, Kalax.0348s0007, Kalax.0348s0026, Kalax.0349s0022, Kalax.0349s0033, Kalax.0349s0043, Kalax.0350s0008, Kalax.0350s0012, Kalax.0350s0021, Kalax.0351s0019, Kalax.0351s0022, Kalax.0351s0040, Kalax.0351s0041, Kalax.0351s0042, Kalax.0351s0047, Kalax.0351s0054, Kalax.0352s0022, Kalax.0352s0026, Kalax.0352s0055,
Kalax.0352s0056, Kalax.0353s0018, Kalax.0353s0031, Kalax.0354s0005, Kalax.0354s0011, Kalax.0354s0012, Kalax.0354s0029, Kalax.0355s0010, Kalax.0355s0030, Kalax.0356s0015, Kalax.0356s0019, Kalax.0356s0023, Kalax.0356s0038, Kalax.0357s0003, Kalax.0357s0010, Kalax.0358s0003, Kalax.0358s0007, Kalax.0358s0034, Kalax.0359s0020, Kalax.0359s0024, Kalax.0359s0028, Kalax.0360s0011, Kalax.0360s0020, Kalax.0360s0048, Kalax.0360s0052,
Kalax.0361s0006, Kalax.0361s0011, Kalax.0361s0016, Kalax.0361s0028, Kalax.0361s0030, Kalax.0361s0040, Kalax.0362s0018, Kalax.0362s0025, Kalax.0363s0016, Kalax.0364s0008, Kalax.0364s0012, Kalax.0364s0025, Kalax.0364s0036, Kalax.0365s0004, Kalax.0365s0029, Kalax.0366s0026, Kalax.0366s0028, Kalax.0366s0039, Kalax.0368s0007, Kalax.0368s0036, Kalax.0368s0037, Kalax.0369s0015, Kalax.0369s0028, Kalax.0369s0031, Kalax.0369s0032,
Kalax.0369s0034, Kalax.0369s0037, Kalax.0370s0005, Kalax.0370s0007, Kalax.0370s0008, Kalax.0370s0011, Kalax.0370s0019, Kalax.0370s0040, Kalax.0371s0013, Kalax.0371s0024, Kalax.0371s0025, Kalax.0372s0027, Kalax.0373s0018, Kalax.0373s0032, Kalax.0374s0001, Kalax.0374s0003, Kalax.0375s0021, Kalax.0375s0028, Kalax.0375s0029, Kalax.0375s0030, Kalax.0375s0031, Kalax.0375s0042, Kalax.0375s0050, Kalax.0375s0052, Kalax.0375s0054,
Kalax.0375s0059, Kalax.0376s0017, Kalax.0377s0002, Kalax.0377s0011, Kalax.0377s0012, Kalax.0377s0018, Kalax.0377s0033, Kalax.0377s0038, Kalax.0379s0001, Kalax.0379s0008, Kalax.0380s0004, Kalax.0380s0025, Kalax.0381s0007, Kalax.0381s0016, Kalax.0382s0032, Kalax.0382s0037, Kalax.0383s0017, Kalax.0383s0020, Kalax.0383s0021, Kalax.0383s0032, Kalax.0383s0038, Kalax.0384s0005, Kalax.0384s0006, Kalax.0384s0012, Kalax.0385s0021,
Kalax.0385s0042, Kalax.0386s0003, Kalax.0386s0009, Kalax.0386s0014, Kalax.0387s0016, Kalax.0387s0037, Kalax.0387s0056, Kalax.0388s0001, Kalax.0388s0031, Kalax.0388s0041, Kalax.0389s0006, Kalax.0389s0016, Kalax.0390s0013, Kalax.0390s0014, Kalax.0390s0015, Kalax.0391s0007, Kalax.0393s0008, Kalax.0393s0009, Kalax.0393s0024, Kalax.0393s0047, Kalax.0394s0004, Kalax.0394s0044, Kalax.0395s0014, Kalax.0395s0025, Kalax.0396s0018,
Kalax.0396s0038, Kalax.0396s0040, Kalax.0397s0017, Kalax.0397s0018, Kalax.0398s0001, Kalax.0398s0003, Kalax.0398s0010, Kalax.0398s0036, Kalax.0399s0003, Kalax.0399s0012, Kalax.0399s0021, Kalax.0401s0008, Kalax.0401s0011, Kalax.0402s0010, Kalax.0402s0020, Kalax.0402s0027, Kalax.0403s0003, Kalax.0403s0006, Kalax.0403s0021, Kalax.0406s0015, Kalax.0406s0018, Kalax.0407s0036, Kalax.0407s0044, Kalax.0408s0008, Kalax.0408s0023,
Kalax.0408s0042, Kalax.0408s0044, Kalax.0409s0018, Kalax.0410s0009, Kalax.0410s0010, Kalax.0410s0024, Kalax.0410s0025, Kalax.0411s0020, Kalax.0412s0001, Kalax.0413s0011, Kalax.0413s0013, Kalax.0414s0013, Kalax.0415s0003, Kalax.0415s0004, Kalax.0415s0024, Kalax.0415s0027, Kalax.0415s0033, Kalax.0416s0024, Kalax.0416s0027, Kalax.0416s0034, Kalax.0417s0007, Kalax.0417s0023, Kalax.0417s0027, Kalax.0417s0036, Kalax.0420s0010,
Kalax.0420s0039, Kalax.0421s0002, Kalax.0421s0007, Kalax.0421s0052, Kalax.0422s0003, Kalax.0423s0013, Kalax.0424s0016, Kalax.0425s0006, Kalax.0425s0031, Kalax.0425s0036, Kalax.0426s0016, Kalax.0428s0002, Kalax.0428s0022, Kalax.0429s0005, Kalax.0429s0011, Kalax.0429s0023, Kalax.0429s0032, Kalax.0431s0004, Kalax.0431s0025, Kalax.0432s0003, Kalax.0432s0014, Kalax.0433s0005, Kalax.0434s0015, Kalax.0434s0024, Kalax.0434s0033,
Kalax.0434s0038, Kalax.0435s0022, Kalax.0435s0023, Kalax.0437s0026, Kalax.0439s0011, Kalax.0439s0012, Kalax.0439s0042, Kalax.0440s0031, Kalax.0441s0005, Kalax.0441s0015, Kalax.0441s0023, Kalax.0441s0037, Kalax.0441s0038, Kalax.0441s0043, Kalax.0442s0013, Kalax.0442s0030, Kalax.0442s0049, Kalax.0445s0007, Kalax.0445s0021, Kalax.0445s0036, Kalax.0446s0011, Kalax.0446s0014, Kalax.0446s0030, Kalax.0447s0021, Kalax.0449s0005,
Kalax.0449s0017, Kalax.0450s0008, Kalax.0450s0026, Kalax.0451s0025, Kalax.0451s0029, Kalax.0451s0031, Kalax.0451s0038, Kalax.0451s0051, Kalax.0451s0056, Kalax.0451s0062, Kalax.0452s0002, Kalax.0453s0021, Kalax.0454s0003, Kalax.0455s0002, Kalax.0455s0020, Kalax.0457s0008, Kalax.0457s0029, Kalax.0458s0002, Kalax.0458s0009, Kalax.0458s0010, Kalax.0458s0036, Kalax.0459s0002, Kalax.0459s0013, Kalax.0460s0024, Kalax.0460s0025,
Kalax.0461s0016, Kalax.0461s0027, Kalax.0463s0019, Kalax.0463s0021, Kalax.0463s0028, Kalax.0464s0011, Kalax.0464s0012, Kalax.0464s0013, Kalax.0464s0023, Kalax.0464s0024, Kalax.0465s0016, Kalax.0466s0009, Kalax.0466s0010, Kalax.0468s0034, Kalax.0470s0016, Kalax.0470s0019, Kalax.0471s0021, Kalax.0474s0007, Kalax.0474s0011, Kalax.0475s0022, Kalax.0475s0023, Kalax.0476s0022, Kalax.0476s0051, Kalax.0477s0025, Kalax.0478s0006,
Kalax.0479s0004, Kalax.0479s0022, Kalax.0480s0019, Kalax.0481s0007, Kalax.0481s0022, Kalax.0481s0024, Kalax.0481s0030, Kalax.0482s0016, Kalax.0483s0001, Kalax.0485s0010, Kalax.0485s0017, Kalax.0485s0022, Kalax.0485s0023, Kalax.0485s0024, Kalax.0485s0037, Kalax.0485s0040, Kalax.0486s0002, Kalax.0487s0012, Kalax.0487s0017, Kalax.0489s0016, Kalax.0490s0012, Kalax.0490s0013, Kalax.0490s0025, Kalax.0491s0003, Kalax.0491s0008,
Kalax.0491s0027, Kalax.0491s0035, Kalax.0492s0004, Kalax.0492s0022, Kalax.0492s0039, Kalax.0493s0008, Kalax.0493s0015, Kalax.0493s0018, Kalax.0493s0019, Kalax.0493s0022, Kalax.0493s0027, Kalax.0493s0030, Kalax.0493s0037, Kalax.0493s0046, Kalax.0493s0047, Kalax.0493s0050, Kalax.0493s0055, Kalax.0494s0008, Kalax.0494s0009, Kalax.0494s0021, Kalax.0495s0017, Kalax.0495s0020, Kalax.0495s0024, Kalax.0496s0017, Kalax.0496s0026,
Kalax.0496s0034, Kalax.0497s0002, Kalax.0497s0007, Kalax.0497s0018, Kalax.0497s0027, Kalax.0498s0013, Kalax.0498s0016, Kalax.0499s0020, Kalax.0500s0011, Kalax.0501s0002, Kalax.0502s0003, Kalax.0503s0008, Kalax.0503s0023, Kalax.0505s0007, Kalax.0505s0010, Kalax.0505s0019, Kalax.0506s0001, Kalax.0506s0004, Kalax.0506s0005, Kalax.0506s0007, Kalax.0507s0003, Kalax.0508s0021, Kalax.0509s0009, Kalax.0509s0011, Kalax.0511s0018,
Kalax.0512s0015, Kalax.0512s0023, Kalax.0513s0003, Kalax.0513s0004, Kalax.0513s0010, Kalax.0513s0026, Kalax.0514s0019, Kalax.0514s0036, Kalax.0515s0013, Kalax.0515s0015, Kalax.0516s0027, Kalax.0516s0028, Kalax.0516s0030, Kalax.0517s0006, Kalax.0517s0009, Kalax.0519s0014, Kalax.0521s0001, Kalax.0521s0003, Kalax.0522s0031, Kalax.0522s0041, Kalax.0522s0042, Kalax.0524s0002, Kalax.0524s0013, Kalax.0524s0022, Kalax.0527s0008,
Kalax.0527s0015, Kalax.0527s0018, Kalax.0527s0026, Kalax.0528s0018, Kalax.0528s0022, Kalax.0529s0012, Kalax.0529s0019, Kalax.0530s0007, Kalax.0530s0020, Kalax.0530s0032, Kalax.0531s0001, Kalax.0531s0011, Kalax.0531s0017, Kalax.0533s0005, Kalax.0534s0001, Kalax.0534s0023, Kalax.0535s0005, Kalax.0536s0027, Kalax.0537s0003, Kalax.0539s0027, Kalax.0541s0035, Kalax.0544s0014, Kalax.0544s0025, Kalax.0544s0026, Kalax.0545s0002,
Kalax.0545s0005, Kalax.0545s0011, Kalax.0545s0012, Kalax.0545s0021, Kalax.0545s0025, Kalax.0548s0022, Kalax.0548s0023, Kalax.0549s0017, Kalax.0549s0018, Kalax.0549s0019, Kalax.0549s0038, Kalax.0550s0012, Kalax.0550s0016, Kalax.0550s0017, Kalax.0550s0026, Kalax.0550s0028, Kalax.0552s0011, Kalax.0552s0022, Kalax.0554s0011, Kalax.0554s0019, Kalax.0554s0023, Kalax.0554s0030, Kalax.0556s0008, Kalax.0556s0017, Kalax.0556s0024,
Kalax.0557s0015, Kalax.0558s0004, Kalax.0558s0006, Kalax.0558s0007, Kalax.0559s0012, Kalax.0559s0030, Kalax.0560s0008, Kalax.0560s0009, Kalax.0560s0020, Kalax.0561s0016, Kalax.0563s0002, Kalax.0563s0006, Kalax.0567s0011, Kalax.0567s0027, Kalax.0568s0011, Kalax.0568s0030, Kalax.0569s0016, Kalax.0570s0001, Kalax.0570s0012, Kalax.0571s0014, Kalax.0572s0010, Kalax.0573s0023, Kalax.0573s0025, Kalax.0574s0026, Kalax.0574s0031,
Kalax.0575s0004, Kalax.0575s0021, Kalax.0577s0015, Kalax.0577s0018, Kalax.0579s0001, Kalax.0579s0002, Kalax.0579s0008, Kalax.0580s0008, Kalax.0580s0012, Kalax.0580s0019, Kalax.0582s0014, Kalax.0582s0023, Kalax.0584s0008, Kalax.0585s0003, Kalax.0585s0020, Kalax.0586s0011, Kalax.0586s0025, Kalax.0587s0010, Kalax.0588s0006, Kalax.0588s0007, Kalax.0591s0005, Kalax.0591s0016, Kalax.0593s0009, Kalax.0593s0025, Kalax.0593s0026,
Kalax.0594s0010, Kalax.0594s0014, Kalax.0596s0004, Kalax.0596s0005, Kalax.0596s0031, Kalax.0598s0005, Kalax.0598s0026, Kalax.0598s0027, Kalax.0600s0010, Kalax.0601s0024, Kalax.0601s0025, Kalax.0602s0011, Kalax.0604s0003, Kalax.0604s0004, Kalax.0604s0009, Kalax.0605s0009, Kalax.0605s0011, Kalax.0605s0013, Kalax.0605s0025, Kalax.0606s0002, Kalax.0606s0003, Kalax.0606s0008, Kalax.0606s0011, Kalax.0606s0021, Kalax.0608s0027,
Kalax.0608s0030, Kalax.0608s0031, Kalax.0608s0032, Kalax.0610s0003, Kalax.0610s0030, Kalax.0611s0016, Kalax.0611s0017, Kalax.0612s0009, Kalax.0613s0010, Kalax.0613s0013, Kalax.0614s0014, Kalax.0614s0027, Kalax.0616s0002, Kalax.0616s0007, Kalax.0616s0008, Kalax.0616s0017, Kalax.0616s0026, Kalax.0618s0010, Kalax.0620s0011, Kalax.0621s0003, Kalax.0621s0005, Kalax.0621s0012, Kalax.0621s0034, Kalax.0623s0023, Kalax.0624s0010,
Kalax.0625s0004, Kalax.0625s0016, Kalax.0626s0010, Kalax.0626s0020, Kalax.0629s0001, Kalax.0629s0010, Kalax.0630s0003, Kalax.0630s0007, Kalax.0631s0016, Kalax.0631s0017, Kalax.0631s0018, Kalax.0632s0006, Kalax.0632s0007, Kalax.0632s0013, Kalax.0633s0016, Kalax.0633s0019, Kalax.0634s0004, Kalax.0634s0010, Kalax.0634s0017, Kalax.0634s0018, Kalax.0634s0019, Kalax.0636s0009, Kalax.0636s0020, Kalax.0638s0005, Kalax.0639s0010,
Kalax.0640s0005, Kalax.0640s0009, Kalax.0641s0013, Kalax.0641s0014, Kalax.0642s0002, Kalax.0643s0026, Kalax.0643s0033, Kalax.0644s0018, Kalax.0644s0019, Kalax.0645s0011, Kalax.0646s0006, Kalax.0646s0008, Kalax.0646s0019, Kalax.0646s0020, Kalax.0646s0029, Kalax.0648s0014, Kalax.0649s0017, Kalax.0650s0002, Kalax.0652s0019, Kalax.0653s0023, Kalax.0654s0001, Kalax.0655s0022, Kalax.0657s0007, Kalax.0658s0005, Kalax.0658s0017,
Kalax.0658s0019, Kalax.0658s0021, Kalax.0658s0024, Kalax.0658s0028, Kalax.0659s0010, Kalax.0661s0008, Kalax.0661s0009, Kalax.0661s0016, Kalax.0661s0029, Kalax.0662s0008, Kalax.0662s0018, Kalax.0664s0002, Kalax.0667s0024, Kalax.0669s0004, Kalax.0669s0008, Kalax.0669s0010, Kalax.0669s0011, Kalax.0669s0018, Kalax.0670s0015, Kalax.0670s0023, Kalax.0670s0033, Kalax.0672s0010, Kalax.0672s0017, Kalax.0672s0021, Kalax.0673s0003,
Kalax.0674s0007, Kalax.0674s0008, Kalax.0674s0012, Kalax.0677s0002, Kalax.0677s0015, Kalax.0677s0021, Kalax.0678s0013, Kalax.0681s0020, Kalax.0682s0009, Kalax.0682s0010, Kalax.0682s0011, Kalax.0683s0017, Kalax.0683s0018, Kalax.0685s0009, Kalax.0686s0001, Kalax.0687s0015, Kalax.0688s0005, Kalax.0689s0012, Kalax.0691s0002, Kalax.0691s0008, Kalax.0691s0010, Kalax.0691s0015, Kalax.0692s0007, Kalax.0693s0011, Kalax.0693s0020,
Kalax.0696s0007, Kalax.0696s0008, Kalax.0696s0010, Kalax.0696s0023, Kalax.0698s0011, Kalax.0699s0006, Kalax.0699s0011, Kalax.0699s0016, Kalax.0700s0003, Kalax.0700s0007, Kalax.0701s0015, Kalax.0703s0003, Kalax.0703s0008, Kalax.0703s0014, Kalax.0704s0005, Kalax.0704s0007, Kalax.0704s0016, Kalax.0704s0017, Kalax.0706s0001, Kalax.0707s0016, Kalax.0707s0017, Kalax.0708s0012, Kalax.0708s0014, Kalax.0709s0002, Kalax.0709s0022,
Kalax.0710s0007, Kalax.0710s0011, Kalax.0710s0029, Kalax.0711s0010, Kalax.0711s0013, Kalax.0711s0025, Kalax.0711s0027, Kalax.0712s0013, Kalax.0713s0005, Kalax.0713s0013, Kalax.0715s0002, Kalax.0715s0016, Kalax.0717s0004, Kalax.0718s0001, Kalax.0718s0017, Kalax.0719s0001, Kalax.0719s0013, Kalax.0721s0009, Kalax.0724s0016, Kalax.0724s0019, Kalax.0725s0005, Kalax.0725s0011, Kalax.0726s0004, Kalax.0727s0009, Kalax.0730s0012,
Kalax.0731s0002, Kalax.0732s0008, Kalax.0733s0016, Kalax.0733s0018, Kalax.0734s0012, Kalax.0735s0004, Kalax.0735s0014, Kalax.0738s0007, Kalax.0739s0009, Kalax.0739s0018, Kalax.0739s0022, Kalax.0740s0004, Kalax.0741s0010, Kalax.0741s0011, Kalax.0741s0019, Kalax.0742s0003, Kalax.0742s0011, Kalax.0743s0008, Kalax.0744s0005, Kalax.0745s0002, Kalax.0745s0008, Kalax.0747s0010, Kalax.0747s0014, Kalax.0747s0026, Kalax.0749s0015,
Kalax.0750s0004, Kalax.0750s0005, Kalax.0752s0007, Kalax.0752s0008, Kalax.0753s0014, Kalax.0755s0010, Kalax.0756s0002, Kalax.0756s0004, Kalax.0756s0008, Kalax.0757s0008, Kalax.0757s0011, Kalax.0758s0001, Kalax.0758s0003, Kalax.0758s0010, Kalax.0758s0013, Kalax.0758s0014, Kalax.0759s0011, Kalax.0760s0007, Kalax.0761s0012, Kalax.0762s0002, Kalax.0762s0008, Kalax.0764s0015, Kalax.0767s0012, Kalax.0767s0019, Kalax.0767s0020,
Kalax.0768s0001, Kalax.0770s0008, Kalax.0772s0006, Kalax.0772s0008, Kalax.0773s0004, Kalax.0773s0009, Kalax.0773s0012, Kalax.0773s0024, Kalax.0773s0027, Kalax.0773s0031, Kalax.0775s0003, Kalax.0775s0011, Kalax.0776s0013, Kalax.0776s0014, Kalax.0776s0015, Kalax.0776s0024, Kalax.0778s0012, Kalax.0781s0001, Kalax.0781s0017, Kalax.0781s0019, Kalax.0782s0009, Kalax.0782s0010, Kalax.0783s0007, Kalax.0784s0005, Kalax.0785s0009,
Kalax.0785s0015, Kalax.0785s0023, Kalax.0785s0028, Kalax.0785s0029, Kalax.0786s0011, Kalax.0791s0002, Kalax.0791s0018, Kalax.0793s0010, Kalax.0793s0028, Kalax.0793s0029, Kalax.0795s0006, Kalax.0797s0002, Kalax.0797s0011, Kalax.0797s0013, Kalax.0801s0003, Kalax.0802s0008, Kalax.0803s0011, Kalax.0803s0024, Kalax.0804s0013, Kalax.0805s0012, Kalax.0805s0018, Kalax.0807s0006, Kalax.0807s0007, Kalax.0808s0002, Kalax.0808s0007,
Kalax.0810s0016, Kalax.0810s0022, Kalax.0815s0002, Kalax.0815s0003, Kalax.0815s0004, Kalax.0816s0002, Kalax.0816s0004, Kalax.0816s0012, Kalax.0816s0014, Kalax.0817s0007, Kalax.0821s0002, Kalax.0822s0018, Kalax.0825s0001, Kalax.0825s0002, Kalax.0825s0007, Kalax.0826s0007, Kalax.0826s0010, Kalax.0827s0009, Kalax.0828s0005, Kalax.0829s0004, Kalax.0831s0012, Kalax.0832s0004, Kalax.0833s0011, Kalax.0833s0016, Kalax.0835s0015,
Kalax.0836s0006, Kalax.0839s0009, Kalax.0840s0002, Kalax.0840s0009, Kalax.0845s0003, Kalax.0845s0006, Kalax.0846s0008, Kalax.0847s0004, Kalax.0847s0018, Kalax.0852s0001, Kalax.0852s0010, Kalax.0852s0011, Kalax.0852s0012, Kalax.0854s0005, Kalax.0854s0006, Kalax.0854s0019, Kalax.0854s0020, Kalax.0855s0010, Kalax.0856s0012, Kalax.0856s0014, Kalax.0856s0019, Kalax.0857s0016, Kalax.0858s0012, Kalax.0859s0005, Kalax.0860s0003,
Kalax.0861s0003, Kalax.0861s0013, Kalax.0862s0005, Kalax.0862s0014, Kalax.0863s0010, Kalax.0864s0001, Kalax.0864s0002, Kalax.0864s0011, Kalax.0865s0010, Kalax.0865s0013, Kalax.0868s0006, Kalax.0868s0012, Kalax.0868s0013, Kalax.0869s0001, Kalax.0869s0003, Kalax.0869s0010, Kalax.0869s0013, Kalax.0870s0006, Kalax.0871s0009, Kalax.0871s0013, Kalax.0872s0010, Kalax.0872s0013, Kalax.0872s0015, Kalax.0873s0005, Kalax.0875s0004,
Kalax.0875s0005, Kalax.0876s0003, Kalax.0878s0007, Kalax.0879s0005, Kalax.0879s0006, Kalax.0880s0009, Kalax.0881s0005, Kalax.0882s0008, Kalax.0882s0011, Kalax.0885s0005, Kalax.0889s0005, Kalax.0889s0006, Kalax.0890s0002, Kalax.0890s0014, Kalax.0893s0003, Kalax.0893s0013, Kalax.0894s0010, Kalax.0899s0003, Kalax.0899s0005, Kalax.0901s0005, Kalax.0901s0010, Kalax.0905s0021, Kalax.0908s0003, Kalax.0908s0010, Kalax.0911s0001,
Kalax.0911s0005, Kalax.0911s0010, Kalax.0914s0010, Kalax.0915s0010, Kalax.0917s0007, Kalax.0918s0002, Kalax.0919s0003, Kalax.0920s0007, Kalax.0921s0014, Kalax.0922s0001, Kalax.0922s0003, Kalax.0925s0009, Kalax.0925s0010, Kalax.0925s0014, Kalax.0925s0017, Kalax.0928s0020, Kalax.0929s0002, Kalax.0929s0004, Kalax.0931s0002, Kalax.0931s0009, Kalax.0931s0010, Kalax.0931s0014, Kalax.0933s0001, Kalax.0935s0003, Kalax.0937s0001,
Kalax.0938s0016, Kalax.0939s0004, Kalax.0939s0008, Kalax.0940s0008, Kalax.0940s0010, Kalax.0941s0002, Kalax.0942s0006, Kalax.0943s0017, Kalax.0943s0018, Kalax.0946s0002, Kalax.0946s0003, Kalax.0947s0001, Kalax.0947s0010, Kalax.0947s0011, Kalax.0948s0002, Kalax.0948s0003, Kalax.0949s0013, Kalax.0949s0014, Kalax.0950s0004, Kalax.0952s0003, Kalax.0953s0006, Kalax.0956s0008, Kalax.0961s0004, Kalax.0962s0005, Kalax.0962s0009,
Kalax.0964s0002, Kalax.0964s0003, Kalax.0968s0005, Kalax.0969s0001, Kalax.0970s0004, Kalax.0973s0004, Kalax.0973s0006, Kalax.0973s0007, Kalax.0978s0005, Kalax.0978s0006, Kalax.0979s0002, Kalax.0980s0001, Kalax.0980s0002, Kalax.0983s0005, Kalax.0983s0008, Kalax.0983s0011, Kalax.0984s0007, Kalax.0987s0003, Kalax.0987s0005, Kalax.0987s0006, Kalax.0987s0007, Kalax.0987s0008, Kalax.0992s0001, Kalax.0995s0002, Kalax.0998s0016,
Kalax.0999s0004, Kalax.0999s0010, Kalax.1000s0002, Kalax.1002s0003, Kalax.1006s0001, Kalax.1006s0007, Kalax.1007s0006, Kalax.1011s0004, Kalax.1014s0005, Kalax.1021s0006, Kalax.1022s0004, Kalax.1023s0002, Kalax.1025s0014, Kalax.1026s0003, Kalax.1028s0010, Kalax.1034s0007, Kalax.1035s0004, Kalax.1035s0005, Kalax.1039s0004, Kalax.1039s0005, Kalax.1039s0006, Kalax.1041s0001, Kalax.1043s0007, Kalax.1043s0008, Kalax.1044s0001,
Kalax.1046s0007, Kalax.1047s0002, Kalax.1051s0006, Kalax.1052s0003, Kalax.1058s0002, Kalax.1058s0006, Kalax.1058s0007, Kalax.1059s0001, Kalax.1059s0005, Kalax.1062s0002, Kalax.1064s0006, Kalax.1065s0003, Kalax.1065s0008, Kalax.1065s0009, Kalax.1065s0010, Kalax.1068s0001, Kalax.1068s0004, Kalax.1068s0008, Kalax.1071s0009, Kalax.1072s0004, Kalax.1072s0009, Kalax.1075s0007, Kalax.1078s0003, Kalax.1080s0003, Kalax.1080s0011,
Kalax.1083s0007, Kalax.1083s0008, Kalax.1084s0002, Kalax.1087s0006, Kalax.1087s0007, Kalax.1088s0003, Kalax.1090s0009, Kalax.1091s0004, Kalax.1091s0005, Kalax.1091s0010, Kalax.1092s0005, Kalax.1093s0010, Kalax.1093s0012, Kalax.1094s0002, Kalax.1096s0011, Kalax.1097s0002, Kalax.1101s0005, Kalax.1103s0006, Kalax.1108s0001, Kalax.1109s0007, Kalax.1109s0008, Kalax.1115s0006, Kalax.1116s0004, Kalax.1117s0013, Kalax.1118s0003,
Kalax.1125s0004, Kalax.1127s0005, Kalax.1132s0003, Kalax.1133s0001, Kalax.1134s0001, Kalax.1135s0005, Kalax.1139s0003, Kalax.1142s0011, Kalax.1143s0007, Kalax.1148s0007, Kalax.1148s0009, Kalax.1149s0004, Kalax.1150s0003, Kalax.1150s0009, Kalax.1150s0013, Kalax.1156s0007, Kalax.1156s0009, Kalax.1157s0006, Kalax.1161s0005, Kalax.1162s0009, Kalax.1163s0005, Kalax.1169s0004, Kalax.1170s0001, Kalax.1172s0006, Kalax.1179s0008,
Kalax.1179s0009, Kalax.1180s0008, Kalax.1182s0004, Kalax.1183s0002, Kalax.1183s0005, Kalax.1183s0009, Kalax.1184s0003, Kalax.1189s0001, Kalax.1191s0005, Kalax.1194s0010, Kalax.1197s0006, Kalax.1202s0002, Kalax.1205s0003, Kalax.1210s0006, Kalax.1211s0006, Kalax.1211s0007, Kalax.1211s0010, Kalax.1212s0006, Kalax.1214s0002, Kalax.1215s0006, Kalax.1217s0009, Kalax.1218s0001, Kalax.1218s0007, Kalax.1219s0009, Kalax.1221s0001,
Kalax.1222s0002, Kalax.1222s0009, Kalax.1222s0010, Kalax.1227s0002, Kalax.1231s0007, Kalax.1235s0006, Kalax.1235s0007, Kalax.1246s0006, Kalax.1248s0001, Kalax.1253s0001, Kalax.1254s0007, Kalax.1257s0003, Kalax.1262s0007, Kalax.1264s0002, Kalax.1268s0006, Kalax.1270s0009, Kalax.1277s0002, Kalax.1278s0001, Kalax.1278s0002, Kalax.1281s0003, Kalax.1282s0001, Kalax.1282s0002, Kalax.1285s0004, Kalax.1288s0006, Kalax.1289s0002,
Kalax.1289s0003, Kalax.1294s0004, Kalax.1294s0008, Kalax.1306s0002, Kalax.1313s0004, Kalax.1315s0005, Kalax.1318s0002, Kalax.1320s0002, Kalax.1322s0003, Kalax.1323s0003, Kalax.1323s0008, Kalax.1325s0002, Kalax.1325s0003, Kalax.1325s0004, Kalax.1325s0010, Kalax.1325s0011, Kalax.1325s0012, Kalax.1329s0003, Kalax.1329s0006, Kalax.1331s0003, Kalax.1332s0001, Kalax.1332s0004, Kalax.1336s0003, Kalax.1337s0004, Kalax.1339s0003,
Kalax.1341s0003, Kalax.1343s0005, Kalax.1343s0006, Kalax.1345s0001, Kalax.1350s0003, Kalax.1351s0002, Kalax.1351s0004, Kalax.1356s0003, Kalax.1359s0005, Kalax.1361s0005, Kalax.1362s0002, Kalax.1362s0006, Kalax.1362s0008, Kalax.1368s0003, Kalax.1371s0003, Kalax.1372s0002, Kalax.1378s0001, Kalax.1379s0006, Kalax.1383s0003, Kalax.1391s0002, Kalax.1391s0003, Kalax.1393s0002, Kalax.1394s0003, Kalax.1396s0005, Kalax.1400s0003,
Kalax.1401s0004, Kalax.1413s0003, Kalax.1415s0004, Kalax.1422s0001, Kalax.1425s0003, Kalax.1426s0004, Kalax.1431s0004, Kalax.1432s0006, Kalax.1433s0007, Kalax.1440s0002, Kalax.1442s0003, Kalax.1442s0006, Kalax.1444s0002, Kalax.1449s0001, Kalax.1451s0002, Kalax.1451s0004, Kalax.1454s0004, Kalax.1457s0008, Kalax.1466s0003, Kalax.1469s0001, Kalax.1476s0001, Kalax.1479s0002, Kalax.1495s0005, Kalax.1499s0002, Kalax.1499s0003,
Kalax.1512s0004, Kalax.1521s0004, Kalax.1528s0005, Kalax.1529s0001, Kalax.1529s0003, Kalax.1530s0002, Kalax.1534s0003, Kalax.1535s0001, Kalax.1535s0003, Kalax.1548s0002, Kalax.1559s0002, Kalax.1568s0001, Kalax.1569s0002, Kalax.1579s0002, Kalax.1587s0003, Kalax.1591s0002, Kalax.1612s0004, Kalax.1616s0002, Kalax.1620s0005, Kalax.1622s0002, Kalax.1623s0002, Kalax.1625s0002, Kalax.1634s0002, Kalax.1657s0001, Kalax.1659s0002,
Kalax.1670s0002, Kalax.1670s0003, Kalax.1670s0004, Kalax.1677s0002, Kalax.1690s0001, Kalax.1715s0002, Kalax.1726s0001, Kalax.1734s0001, Kalax.1743s0001, Kalax.1744s0001, Kalax.1768s0002, Kalax.1791s0001, Kalax.1811s0002, Kalax.1820s0001, Kalax.1835s0002, Kalax.1845s0001, Kalax.1876s0002, Kalax.1924s0001, Kalax.1952s0001, Kalax.1963s0001, Kalax.2765s0001

Regulon: Kalax.0227s0035 targets
